A KEGG organism pathway
Organism: Echinicola strongylocentroti (Prokaryotes > Bacteria > Bacteroidota > Echinicola)
Derived from the reference map by orthology, which does not show that the pathway is active here.

[Genes]
- DN752_13065: single-stranded-DNA-specific exonuclease RecJ [K07462; EC 3.1.-.-]
- DN752_02865: single-stranded DNA-binding protein [K03111]
- DN752_12570: single-stranded DNA-binding protein [K03111]
- DN752_19545: hypothetical protein [K03111]
- DN752_12050: DNA replication and repair protein RecF [K03629]
- recO (DN752_11235): DNA repair protein RecO [K03584]
- DN752_15625: recombination protein RecR [K06187]
- recA (DN752_06770): recombinase RecA [K03553]
- DN752_11665: DNA polymerase I [K02335; EC 2.7.7.7]
- DN752_04095: Holliday junction branch migration protein RuvA [K03550]
- DN752_10595: Holliday junction branch migration DNA helicase RuvB [K03551; EC 5.6.2.4]
- DN752_06990: crossover junction endodeoxyribonuclease RuvC [K01159; EC 3.1.21.10]
- DN752_11935: ATP-dependent DNA helicase RecG [K03655; EC 5.6.2.4]
- DN752_04385: DNA polymerase III subunit alpha [K02337; EC 2.7.7.7]
- DN752_15770: DNA polymerase III subunit alpha [K02337; EC 2.7.7.7]
- dnaN (DN752_08005): DNA polymerase III subunit beta [K02338; EC 2.7.7.7]
- DN752_06850: DNA polymerase III subunit gamma/tau [K02343; EC 2.7.7.7]
- holA (DN752_00930): DNA polymerase III subunit delta [K02340; EC 2.7.7.7]
- DN752_14680: hypothetical protein [K02341; EC 2.7.7.7]
- DN752_02415: 3'-5' exonuclease [K02342; EC 2.7.7.7]
- DN752_12440: 3'-5' exonuclease [K02342; EC 2.7.7.7]
- DN752_18860: DNA polymerase III subunit epsilon [K02342; EC 2.7.7.7]
- DN752_19150: 3'-5' exonuclease [K02342; EC 2.7.7.7]
- priA (DN752_17525): primosomal protein N' [K04066; EC 5.6.2.4]

The pathway described above: Homologous recombination - Echinicola strongylocentroti
KEGG pathway est03440
Class: Genetic Information Processing > Replication and repair
